Pathway: Polyketide sugar unit biosynthesis - Mycolicibacterium austroafricanum
KEGG pathway maus00523
Organism: Mycolicibacterium austroafricanum (Prokaryotes > Bacteria > Actinomycetota > Mycolicibacterium)
Projected from a reference pathway through KEGG orthologs, so not all of it need apply to this organism.
Only part of this genome's gene assignments is listed here.
Class: Metabolism > Metabolism of terpenoids and polyketides

dTDP-L-Rha biosynthesis, Glc-1P => dTDP-L-Rha (module M00793, complete in this genome)
1. D-Glucose 1-phosphate => dTDP-glucose. dTTP + D-Glucose 1-phosphate <=> Diphosphate + dTDP-glucose (R02328, EC 2.7.7.24). Catalysed by glucose-1-phosphate thymidylyltransferase: rfbA (JN090_01905).
2. dTDP-glucose => dTDP-4-oxo-6-deoxy-D-glucose. dTDP-glucose <=> dTDP-4-oxo-6-deoxy-D-glucose + H2O (R06513, EC 4.2.1.46). Catalysed by dTDP-glucose 4,6-dehydratase: rfbB (JN090_05575).
3. dTDP-4-oxo-6-deoxy-D-glucose <=> dTDP-4-dehydro-beta-L-rhamnose (R06514, EC 5.1.3.13). Catalysed by dTDP-4-dehydrorhamnose 3,5-epimerase: rfbC (JN090_18880).
4. dTDP-4-dehydro-beta-L-rhamnose => dTDP-L-rhamnose. dTDP-L-rhamnose + NADP+ <=> dTDP-4-dehydro-beta-L-rhamnose + NADPH + H+ (R02777, EC 1.1.1.133). Catalysed by dTDP-4-dehydrorhamnose reductase: rfbD (JN090_07535).

Modules complete in this genome
- dTDP-L-Rha biosynthesis, Glc-1P => dTDP-L-Rha (M00793)
